Cofactor and Prosthetic Group Biosynthesis in Scytonema hofmannii PCC 7110
Subsystem of EMBL GEMs Scytonema hofmannii PCC 7110, a genome-scale metabolic model of Scytonema hofmannii PCC 7110. It holds 134 reactions and 128 genes.
The model file names no subsystems; reactions are grouped by the subsystem or pathway that their identifiers have in BiGG, VMH, KEGG or MetaCyc, so a group may be only a fragment of its pathway.

1. 4-aminobenzoate synthase, EC 4.1.3.38
   4-amino-4-deoxychorismate => 4-Aminobenzoate + H+ + Pyruvate  (cytosol)
   Genes: WP_026134714.1

2. 1-deoxy-D-xylulose 5-phosphate synthase, EC 2.2.1.7
   Glyceraldehyde 3-phosphate + H+ + Pyruvate => CO2 + 1-deoxy-D-xylulose 5-phosphate  (cytosol)
   Genes: WP_017741613.1

3. 1-deoxy-D-xylulose reductoisomerase, EC 1.1.1.267
   1-deoxy-D-xylulose 5-phosphate + H+ + NADPH => 2-C-methyl-D-erythritol 4-phosphate + NADP+  (cytosol)
   Genes: WP_017745044.1

4. 2-C-methyl-D-erythritol 4-phosphate cytidylyltransferase, EC 2.7.7.60
   2-C-methyl-D-erythritol 4-phosphate + CTP + H+ => 4-(cytidine 5'-diphospho)-2-C-methyl-D-erythritol + Diphosphate  (cytosol)
   Genes: WP_081403016.1

5. 4-(cytidine 5'-diphospho)-2-C-methyl-D-erythritol kinase, EC 2.7.1.148
   4-(cytidine 5'-diphospho)-2-C-methyl-D-erythritol + ATP => 2-phospho-4-(cytidine 5'-diphospho)-2-C-methyl-D-erythritol + ADP + H+  (cytosol)
   Genes: WP_017739818.1

6. 2-C-methyl-D-erythritol 2,4-cyclodiphosphate synthase, EC 4.6.1.12
   2-phospho-4-(cytidine 5'-diphospho)-2-C-methyl-D-erythritol => 2-C-methyl-D-erythritol 2,4-cyclodiphosphate + CMP  (cytosol)
   Genes: WP_026134582.1

7. Pyridoxine 5'-phosphate synthase
   1-deoxy-D-xylulose 5-phosphate + NAD+ + O-Phospho-4-hydroxy-L-threonine => CO2 + H+ + 2 H2O + NADH + Pyridoxine 5'-phosphate + Phosphate  (cytosol)
   Genes: WP_017746368.1

8. Pyridoxine 5'-phosphate oxidase, EC 1.4.3.5
   O2 + Pyridoxine 5'-phosphate => Hydrogen peroxide + Pyridoxal 5'-phosphate  (cytosol)
   Genes: WP_017740489.1 or WP_017740664.1 or WP_017750156.1

9. D-alanine transaminase
   D-Alanine + Pyridoxal 5'-phosphate => Pyridoxamine 5'-phosphate + Pyruvate  (cytosol)
   Genes: WP_017744820.1

10. Hypothetical enyme, EC 3.1.3.74
   H2O + Pyridoxamine 5'-phosphate => Phosphate + Pyridoxamine  (cytosol)

11. Pyridoxamine 5'-phosphate oxidase, EC 1.4.3.5
   H2O + O2 + Pyridoxamine 5'-phosphate => Hydrogen peroxide + Ammonium + Pyridoxal 5'-phosphate  (cytosol)
   Genes: WP_017740489.1 or WP_017740664.1 or WP_017750156.1

12. Alanine transaminase
   L-Alanine + Pyridoxal 5'-phosphate => Pyridoxamine 5'-phosphate + Pyruvate  (cytosol)
   Genes: WP_017744820.1

13. Pyridoxal 5-phosphate phosphatase, EC 3.1.3.74
   H2O + Pyridoxal 5'-phosphate => Phosphate + Pyridoxal  (cytosol)
   Genes: WP_017739782.1

14. Pyridoxal kinase, EC 2.7.1.35
   ATP + Pyridoxal => ADP + H+ + Pyridoxal 5'-phosphate  (cytosol)

15. Thiazole phosphate synthesis
   ATP + L-Cysteine + 1-deoxy-D-xylulose 5-phosphate + L-Tyrosine => 4-Methyl-5-(2-phosphoethyl)-thiazole + L-Alanine + AMP + CO2 + H+ + H2O + Diphosphate + 4-Hydroxy-benzyl alcohol  (cytosol)
   Genes: WP_017746484.1 or WP_026135121.1

16. Thiamine-phosphate diphosphorylase, EC 2.5.1.3
   2-Methyl-4-amino-5-hydroxymethylpyrimidine diphosphate + 4-Methyl-5-(2-phosphoethyl)-thiazole + H+ => Diphosphate + Thiamin monophosphate  (cytosol)
   Genes: WP_017747573.1 or WP_017749850.1

17. Thiamine-phosphate kinase, EC 2.7.4.16
   ATP + Thiamin monophosphate => ADP + Thiamine diphosphate  (cytosol)
   Genes: WP_017742836.1

18. 2-oxoglutarate decarboxylase, EC 4.1.1.71
   2-Oxoglutarate + H+ + Thiamine diphosphate => CO2 + Succinate semialdehyde-thiamin diphosphate anion  (cytosol)
   Genes: WP_026135240.1

19. 2-succinyl-6-hydroxy-2,4-cyclohexadiene 1-carboxylate synthase
   Isochorismate + Succinate semialdehyde-thiamin diphosphate anion => 2-Succinyl-6-hydroxy-2,4-cyclohexadiene-1-carboxylate + Pyruvate + Thiamine diphosphate  (cytosol)
   Genes: WP_026135240.1

20. O-succinylbenzoate-CoA synthase, EC 4.2.1.113
   2-Succinyl-6-hydroxy-2,4-cyclohexadiene-1-carboxylate => H2O + O-Succinylbenzoate  (cytosol)
   Genes: WP_017746975.1

21. O-succinylbenzoate-CoA ligase, EC 6.2.1.26
   ATP + CoA + O-Succinylbenzoate => AMP + Diphosphate + O-Succinylbenzoyl-CoA  (cytosol)
   Genes: WP_017746974.1

22. Naphthoate synthase, EC 4.1.3.36
   O-Succinylbenzoyl-CoA => CoA + 1,4-Dihydroxy-2-naphthoate  (cytosol)
   Genes: WP_017748725.1

23. 1,4-dihydroxy-2-naphthoate octaprenyltransferase
   1,4-Dihydroxy-2-naphthoate + All-trans-Octaprenyl diphosphate => 2-Demethylmenaquinone 8 + CO2 + H+ + Diphosphate  (cytosol)

24. S-adenosylmethione:2-demethylmenaquinone methyltransferase
   2-Demethylmenaquinone 8 + S-Adenosyl-L-methionine => S-Adenosyl-L-homocysteine + H+ + Menaquinone 8  (cytosol)
   Genes: WP_017741004.1 or WP_017741699.1

25. L-aspartate oxidase
   L-Aspartate + Menaquinone 8 => H+ + Iminoaspartate + Menaquinol 8  (cytosol)
   Genes: WP_017746806.1 or WP_017747234.1

26. Quinolinate synthase, EC 2.5.1.72
   Dihydroxyacetone phosphate + Iminoaspartate => 2 H2O + Phosphate + Quinolinate  (cytosol)
   Genes: WP_017750067.1

27. Nicotinate-nucleotide diphosphorylase (carboxylating), EC 2.4.2.19
   2 H+ + 5-Phospho-alpha-D-ribose 1-diphosphate + Quinolinate => CO2 + Nicotinate D-ribonucleotide + Diphosphate  (cytosol)
   Genes: WP_017750137.1

28. S-adenosylmethione:2-demthylmenaquinole methyltransferase (menaquinone 8), EC 2.1.1.163
   2-Demethylmenaquinol 8 + S-Adenosyl-L-methionine => S-Adenosyl-L-homocysteine + H+ + Menaquinol 8  (cytosol)
   Genes: WP_017741004.1 or WP_017747010.1

29. 5-amino-6-(5-phosphoribosylamino)uracil reductase, EC 1.1.1.193
   5-Amino-6-(5'-phosphoribosylamino)uracil + H+ + NADPH => 5-Amino-6-(5'-phosphoribitylamino)uracil + NADP+  (cytosol)
   Genes: WP_017746673.1

30. Pyrimidine phosphatase, EC 3.1.3.-
   5-Amino-6-(5'-phosphoribitylamino)uracil + H2O => 4-(1-D-Ribitylamino)-5-aminouracil + Phosphate  (cytosol)

31. Riboflavin synthase, EC 2.5.1.78
   4-(1-D-Ribitylamino)-5-aminouracil + 3,4-dihydroxy-2-butanone 4-phosphate => 6,7-Dimethyl-8-(1-D-ribityl)lumazine + 2 H2O + Phosphate  (cytosol)
   Genes: WP_017745133.1

32. Riboflavin synthase, EC 2.5.1.9
   2 6,7-Dimethyl-8-(1-D-ribityl)lumazine => 4-(1-D-Ribitylamino)-5-aminouracil + Riboflavin  (cytosol)
   Genes: WP_017747150.1

33. Flavin reductase, EC 1.5.1.41
   H+ + NADPH + Riboflavin => NADP+ + Reduced riboflavin  (cytosol)
   Genes: WP_017743929.1

34. Flavin reductase (NAD), EC 1.5.1.41
   H+ + NADH + Riboflavin => NAD+ + Reduced riboflavin  (cytosol)
   Genes: WP_017743929.1

35. Riboflavin kinase, EC 2.7.1.26
   ATP + Riboflavin => ADP + FMN + H+  (cytosol)
   Genes: WP_033334612.1

36. FMN adenylyltransferase, EC 2.7.7.2
   ATP + FMN + H+ => FAD + Diphosphate  (cytosol)
   Genes: WP_033334612.1

37. FMN reductase, EC 1.5.1.42
   FMN + H+ + NADH => Reduced FMN + NAD+  (cytosol)
   Genes: WP_017743928.1 or WP_017748931.1

38. FMN reductase, EC 1.5.1.39
   FMN + H+ + NADPH => Reduced FMN + NADP+  (cytosol)
   Genes: WP_017748931.1

39. Aspartate 1-decarboxylase, EC 4.1.1.15
   L-Aspartate + H+ => Beta-Alanine + CO2  (cytosol)
   Genes: WP_017744614.1 or WP_017745771.1 or WP_017745774.1 or WP_017748029.1 or WP_026135089.1

40. Pantothenate synthase, EC 6.3.2.1
   Beta-Alanine + ATP + (R)-Pantoate => AMP + H+ + (R)-Pantothenate + Diphosphate  (cytosol)
   Genes: WP_017747962.1

41. Pantothenate kinase, EC 2.7.1.33
   ATP + (R)-Pantothenate => D-4'-Phosphopantothenate + ADP + H+  (cytosol)
   Genes: WP_017742740.1

42. L-aspartate oxidase
   L-Aspartate + Ubiquinone-8 => H+ + Iminoaspartate + Ubiquinol-8  (cytosol)
   Genes: WP_017746806.1 or WP_017747234.1

43. L-aspartate oxidase, EC 1.5.99
   L-Aspartate + Fumarate => H+ + Iminoaspartate + Succinate  (cytosol)
   Genes: WP_017746806.1 or WP_017747234.1

44. L-aspartate oxidase, EC 1.4.3.16
   L-Aspartate + O2 => H+ + Hydrogen peroxide + Iminoaspartate  (cytosol)
   Genes: WP_017746806.1 or WP_017747234.1

45. Biotin synthase (ala-L producing)
   L-Cysteine + Dethiobiotin => L-Alanine + Biotin + 2 H+  (cytosol)
   Genes: WP_017747678.1

46. Biotin synthase, EC 2.8.1.6
   Dethiobiotin + 2 Sulfur <=> Biotin + Hydrogen sulfide  (cytosol)

47. Biotin synthase, EC 2.8.1.6
   S-Adenosyl-L-methionine + Dethiobiotin + Sulfur => Biotin + 5'-Deoxyadenosine + H+ + L-Methionine  (cytosol)
   Genes: WP_017747678.1

48. 5'-deoxyadenosine nuclosidase
   5'-Deoxyadenosine + H2O => 5'-deoxyribose + Adenine  (cytosol)
   Genes: WP_017750130.1

49. Cyclic pyranopterin monophosphate synthase, EC 4.1.99.18
   GTP + H2O => Cyclic pyranopterin monophosphate + Diphosphate  (cytosol)
   Genes: WP_017739644.1 and WP_017745643.1

50. Molybdopterin synthase
   Cyclic pyranopterin monophosphate + Cu2+ + 2 MoaD Protein with thiocarboxylate => 5 H+ + 2 MoaD Protein with carboxylate + Molybdopterin  (cytosol)

51. Molybdopterin synthase sulfurylase
   ATP + H+ + MoaD Protein with carboxylate => MoaD Protein with bound AMP + Diphosphate  (cytosol)

52. MoaD sulfuration (nadh, assumed)
   IscS with bound sulfur + MoaD Protein with bound AMP + NADH => AMP + IscS sulfur acceptor protein + MoaD Protein with thiocarboxylate + NAD+  (cytosol)

53. ISC Cysteine desulfuration
   L-Cysteine + IscS sulfur acceptor protein => L-Alanine + IscS with bound sulfur  (cytosol)
   Genes: WP_017741251.1 or WP_017743415.1 or WP_017745905.1

54. ISC [2Fe-2S] regeneration
   [2Fe-1S] desulfurated iron-sulfur cluster + IscS with bound sulfur + IscU scaffold protein => 4 H+ + IscS sulfur acceptor protein + IscU with bound [2Fe-2S] cluster  (cytosol)
   Genes: (WP_017741251.1 and WP_017743416.1) or (WP_017743415.1 and WP_017743416.1)

55. ISC [2Fe-2S] Synthesis II
   FADH2 + 2 Fe2+ + 2 IscS with bound sulfur + IscU with bound [2Fe-2S] cluster => FAD + 6 H+ + 2 IscS sulfur acceptor protein + IscU with two bound [2Fe-2S] clusters  (cytosol)
   Genes: (WP_017741251.1 and WP_017743416.1) or (WP_017743415.1 and WP_017743416.1)

56. ISC [4Fe-4S] Reduction
   FADH2 + 2 H+ + IscU with two bound [2Fe-2S] clusters => FAD + IscU with bound [4Fe-4S] cluster  (cytosol)
   Genes: (WP_017741251.1 and WP_017743416.1) or (WP_017743415.1 and WP_017743416.1)

57. ISC [4Fe-4S] Transfer
   4 H+ + IscU with bound [4Fe-4S] cluster => [4Fe-4S] iron-sulfur cluster + IscU scaffold protein  (cytosol)
   Genes: (WP_017741251.1 and WP_017743416.1) or (WP_017743415.1 and WP_017743416.1)

58. Lipoate synthase
   [4Fe-4S] iron-sulfur cluster + 2 S-Adenosyl-L-methionine + H+ + NAD+ + Octanoate (protein bound) => [2Fe-2S] iron-sulfur cluster + 2 5'-Deoxyadenosine + 2 Fe2+ + Lipoate (protein bound) + 2 L-Methionine + NADH  (cytosol)
   Genes: WP_017749069.1

59. Biotin synthase
   [2Fe-2S] iron-sulfur cluster + S-Adenosyl-L-methionine + Dethiobiotin => [2Fe-1S] desulfurated iron-sulfur cluster + Biotin + 5'-Deoxyadenosine + H+ + L-Methionine  (cytosol)
   Genes: WP_017747678.1

60. SUF [2Fe-2S] regeneration
   [2Fe-1S] desulfurated iron-sulfur cluster + ATP + H2O + SufBCD scaffold complex + SufSE with bound sulfur => ADP + 5 H+ + Phosphate + SufBCD with bound [2Fe-2S] cluster + SufSE sulfur acceptor complex  (cytosol)
   Genes: WP_017746310.1 and WP_017746659.1 and WP_017746897.1 and WP_017746898.1 and WP_017746899.1

61. SUF [2Fe-2S] Transfer
   4 H+ + SufBCD with bound [2Fe-2S] cluster => [2Fe-2S] iron-sulfur cluster + SufBCD scaffold complex  (cytosol)

62. SUF Cysteine desulfuration
   L-Cysteine + SufSE sulfur acceptor complex => L-Alanine + SufSE with bound sulfur  (cytosol)
   Genes: WP_017746310.1 and WP_017746659.1

63. Ferrochelatase, EC 4.99.1.1
   Fe2+ + Protoporphyrin => 2 H+ + Protoheme  (cytosol)
   Genes: WP_017749370.1

64. Heme O synthase, EC 2.5.1.-
   Farnesyl diphosphate + H2O + Protoheme => Heme O + Diphosphate  (cytosol)
   Genes: WP_017743530.1

65. Sirohydrochlorin ferrochelatase, EC 4.99.1.4
   Fe2+ + Sirohydrochlorin => 3 H+ + Siroheme  (cytosol)
   Genes: WP_017746588.1

66. ISC [2Fe-2S] Transfer
   4 H+ + IscU with bound [2Fe-2S] cluster => [2Fe-2S] iron-sulfur cluster + IscU scaffold protein  (cytosol)
   Genes: (WP_017741251.1 and WP_017743416.1) or (WP_017743415.1 and WP_017743416.1)

67. Molybdopterin adenylyltransferase, EC 2.7.7.75
   ATP + H+ + Molybdopterin => Adenylated molybdopterin + Diphosphate  (cytosol)
   Genes: WP_017745891.1

68. Bis-molybdenum cofactor synthase
   Molybdenum cofactor + Adenylated molybdopterin => AMP + Bis-molybdenum cofactor + Cu2+  (cytosol)
   Genes: WP_017741898.1

69. Bis-molybdopterin guanine dinucleotide synthase (single GDP)
   Bis-molybdenum cofactor + GTP + H+ => Bis-molybdopterin mono-guanine dinucleotide + Diphosphate  (cytosol)
   Genes: WP_017740694.1

70. Bis-molybdopterin guanine dinucleotide synthase
   Bis-molybdopterin mono-guanine dinucleotide + GTP + H+ => Bis-molybdopterin guanine dinucleotide + Diphosphate  (cytosol)
   Genes: WP_017740694.1

71. Molybdenum cofactor synthase
   2 H+ + Molybdate + Adenylated molybdopterin => AMP + Cu2+ + H2O + Molybdenum cofactor  (cytosol)
   Genes: WP_017741898.1

72. 3,4-Dihydroxy-2-butanone-4-phosphate synthase, EC 4.1.99.12
   D-Ribulose 5-phosphate => 3,4-dihydroxy-2-butanone 4-phosphate + Formate + H+  (cytosol)
   Genes: WP_017747392.1 or WP_017749687.1

73. Dihydrofolate synthase, EC 6.3.2.17
   ATP + Dihydropteroate + L-Glutamate => ADP + 7,8-Dihydrofolate + H+ + Phosphate  (cytosol)
   Genes: WP_017741864.1 or WP_033336569.1

74. Dihydrofolate reductase, EC 1.5.1.3
   7,8-Dihydrofolate + H+ + NADPH <=> NADP+ + 5,6,7,8-Tetrahydrofolate  (cytosol)

75. 1-hydroxy-2-methyl-2-(E)-butenyl 4-diphosphate reductase (dmpp), EC 1.17.1.2
   H+ + 1-hydroxy-2-methyl-2-(E)-butenyl 4-diphosphate + NADH => Dimethylallyl diphosphate + H2O + NAD+  (cytosol)
   Genes: WP_017744536.1

76. Dimethylallyltranstransferase, EC 2.5.1.1
   Dimethylallyl diphosphate + Isopentenyl diphosphate => Geranyl diphosphate + Diphosphate  (cytosol)
   Genes: WP_017745414.1 or WP_017746684.1

77. Geranyltranstransferase, EC 2.5.1.10
   Geranyl diphosphate + Isopentenyl diphosphate => Farnesyl diphosphate + Diphosphate  (cytosol)
   Genes: WP_017744691.1 or WP_017746684.1

78. Octaprenyl pyrophosphate synthase, EC 2.5.1.90
   Farnesyl diphosphate + 5 Isopentenyl diphosphate => All-trans-Octaprenyl diphosphate + 5 Diphosphate  (cytosol)
   Genes: WP_017746684.1

79. Hydroxybenzoate octaprenyltransferase, EC 2.5.1.39
   4-Hydroxybenzoate + All-trans-Octaprenyl diphosphate => 3-Octaprenyl-4-hydroxybenzoate + Diphosphate  (cytosol)
   Genes: WP_017742614.1

80. Octaprenyl-hydroxybenzoate decarboxylase, EC 4.1.1.98
   3-Octaprenyl-4-hydroxybenzoate + H+ => 2-Octaprenylphenol + CO2  (cytosol)
   Genes: WP_017740688.1 or WP_017749448.1

81. 2-Octaprenylphenol hydroxylase
   2-Octaprenylphenol + 0.5 O2 => 2-Octaprenyl-6-hydroxyphenol  (cytosol)
   Genes: WP_017744343.1 or WP_017750017.1

82. Undecaprenyl diphosphate synthase, EC 2.5.1, 2.5.1.31, 2.5.1.
   Farnesyl diphosphate + 8 Isopentenyl diphosphate => 8 Diphosphate + Undecaprenyl diphosphate  (cytosol)
   Genes: WP_017744531.1

83. Isopentenyl-diphosphate D-isomerase, EC 5.3.3.2
   Isopentenyl diphosphate <=> Dimethylallyl diphosphate  (cytosol)
   Genes: WP_017744057.1

84. Erythrose 4-phosphate dehydrogenase, EC 1.2.1.72
   D-Erythrose 4-phosphate + H2O + NAD+ <=> 4-Phospho-D-erythronate + 2 H+ + NADH  (cytosol)
   Genes: WP_017740993.1

85. Erythronate 4-phosphate (4per) dehydrogenase, EC 1.1.1.290
   4-Phospho-D-erythronate + NAD+ <=> H+ + NADH + 2-Oxo-3-hydroxy-4-phosphobutanoate  (cytosol)

86. O-Phospho-4-hydroxy-L-threonine:2-oxoglutarate aminotransferase, EC 2.6.1.52
   L-Glutamate + 2-Oxo-3-hydroxy-4-phosphobutanoate <=> 2-Oxoglutarate + O-Phospho-4-hydroxy-L-threonine  (cytosol)

87. GDP diphosphokinase, EC 2.7.6.5
   ATP + GDP => AMP + H+ + Guanosine 3',5'-bis(diphosphate)  (cytosol)
   Genes: WP_017746571.1

88. Guanosine-3',5'-bis(diphosphate) 3'-diphosphatase, EC 3.1.7.2
   H2O + Guanosine 3',5'-bis(diphosphate) => GDP + Diphosphate  (cytosol)
   Genes: WP_017746571.1

89. Gamma-glutamylcysteine synthetase, EC 6.3.2.2
   ATP + L-Cysteine + L-Glutamate => ADP + Gamma-L-Glutamyl-L-cysteine + H+ + Phosphate  (cytosol)

90. Glutathione synthetase, EC 6.3.2.3
   ATP + Gamma-L-Glutamyl-L-cysteine + Glycine => ADP + Reduced glutathione + H+ + Phosphate  (cytosol)
   Genes: WP_017745629.1

91. Formaldehyde glutathione ligase (spontaneous), EC 4.4.1.22
   Formaldehyde + Reduced glutathione <=> Hydroxymethylglutathione  (cytosol)
   Genes: none (spontaneous)

92. Formaldehyde dehydrogenase, EC 1.1.1, 1.1.1.284
   Hydroxymethylglutathione + NAD+ <=> S-Formylglutathione + H+ + NADH  (cytosol)
   Genes: WP_017741736.1

93. S-Formylglutathione hydralase, EC 3.1.2.12
   S-Formylglutathione + H2O => Formate + Reduced glutathione + H+  (cytosol)
   Genes: WP_017745678.1

94. Glutathione oxidoreductase, EC 1.8.1.7
   Oxidized glutathione + H+ + NADPH <=> 2 Reduced glutathione + NADP+  (cytosol)
   Genes: WP_017747039.1

95. Glutathione hydralase (periplasmic), EC 3.4.19, 3.4.19.13
   Reduced glutathione + H2O => Cys-Gly + L-Glutamate  (periplasm)
   Genes: WP_026135036.1

96. GTP cyclohydrolase I, EC 3.5.4.16
   GTP + H2O => 2-Amino-4-hydroxy-6-(erythro-1,2,3-trihydroxypropyl)dihydropteridine triphosphate + Formate + H+  (cytosol)
   Genes: WP_017739660.1 or WP_017748241.1

97. Dihydroneopterin triphosphate pyrophosphatase, EC 3.6.1.67
   2-Amino-4-hydroxy-6-(erythro-1,2,3-trihydroxypropyl)dihydropteridine triphosphate + H2O => Dihydroneopterin monophosphate + H+ + Diphosphate  (cytosol)
   Genes: WP_017740614.1 or WP_017741035.1 or WP_017741698.1 or WP_017742713.1 or WP_017743630.1

98. Dihydroneopterin monophosphate dephosphorylase, EC 3.6.1.-
   Dihydroneopterin monophosphate + H2O => Dihydroneopterin + Phosphate  (cytosol)
   Genes: WP_017740614.1 or WP_017741013.1 or WP_017741035.1 or WP_017744199.1

99. GTP diphosphokinase, EC 2.7.6.5
   ATP + GTP => AMP + Guanosine 3'-diphosphate 5'-triphosphate + H+  (cytosol)
   Genes: WP_017746003.1 or WP_017746571.1

100. Guanosine 3'-diphosphate 5'-triphosphate 3'-diphosphatase, EC 3.1.7.2
   Guanosine 3'-diphosphate 5'-triphosphate + H2O => GTP + Diphosphate  (cytosol)
   Genes: WP_017746571.1

101. Hydroxymethylpyrimidine kinase (ATP), EC 2.7.1.49
   4-Amino-5-hydroxymethyl-2-methylpyrimidine + ATP => 4-Amino-2-methyl-5-phosphomethylpyrimidine + ADP + H+  (cytosol)
   Genes: WP_017749850.1

102. Phosphomethylpyrimidine kinase, EC 2.7.4.7
   4-Amino-2-methyl-5-phosphomethylpyrimidine + ATP => 2-Methyl-4-amino-5-hydroxymethylpyrimidine diphosphate + ADP  (cytosol)
   Genes: WP_017749850.1

103. Isochorismate synthase, EC 5.4.4.2
   Chorismate <=> Isochorismate  (cytosol)
   Genes: WP_017746977.1

104. Isochorismatase, EC 3.3.2.1
   H2O + Isochorismate => 2,3-Dihydro-2,3-dihydroxybenzoate + Pyruvate  (cytosol)

105. 2,3-dihydro-2,3-dihydroxybenzoate dehydrogenase, EC 1.3.1.28
   2,3-Dihydro-2,3-dihydroxybenzoate + NAD+ <=> 2,3-Dihydroxybenzoate + H+ + NADH  (cytosol)
   Genes: WP_017739822.1

106. 2,3-dihydroxybenzoate adenylate synthase, EC 2.7.7.58
   2,3-Dihydroxybenzoate + ATP + H+ => (2,3-Dihydroxybenzoyl)adenylate + Diphosphate  (cytosol)

107. Enterochelin synthase
   3 (2,3-Dihydroxybenzoyl)adenylate + 3 L-seryl-AMP => 6 AMP + Enterochelin + 6 H+  (cytosol)

108. 1-hydroxy-2-methyl-2-(E)-butenyl 4-diphosphate reductase (ipdp), EC 1.17.1.2
   H+ + 1-hydroxy-2-methyl-2-(E)-butenyl 4-diphosphate + NADH => H2O + Isopentenyl diphosphate + NAD+  (cytosol)
   Genes: WP_017744536.1

109. Lipoyl(octanoyl) transferase
   H+ + Octanoyl-ACP (n-C8:0ACP) => Acyl carrier protein + Octanoate (protein bound)  (cytosol)
   Genes: WP_026134818.1

110. 3-methyl-2-oxobutanoate hydroxymethyltransferase, EC 2.1.2.11
   3-Methyl-2-oxobutanoate + H2O + 5,10-Methylenetetrahydrofolate => 2-Dehydropantoate + 5,6,7,8-Tetrahydrofolate  (cytosol)
   Genes: WP_017743208.1

111. 2-dehydropantoate 2-reductase, EC 1.1.1.169
   2-Dehydropantoate + H+ + NADPH => NADP+ + (R)-Pantoate  (cytosol)
   Genes: WP_017744502.1 or WP_017749165.1

112. NAD diphosphatase, EC 3.6.1.9
   H2O + NAD+ => AMP + 2 H+ + NMN  (cytosol)
   Genes: WP_017741322.1 or WP_017747721.1

113. Nicotinamide-nucleotide adenylyltransferase, EC 2.7.7.18
   ATP + H+ + NMN => NAD+ + Diphosphate  (cytosol)
   Genes: WP_017740163.1 or WP_017742838.1

114. NAD kinase, EC 2.7.1.23
   ATP + NAD+ => ADP + H+ + NADP+  (cytosol)
   Genes: WP_017745850.1 or WP_017746366.1

115. NAD nucleosidase, EC 3.5.1.-
   H2O + NAD+ => ADPribose + H+ + Nicotinamide  (cytosol)

116. Nicotinic acid mononucleotide pyrophosphorylase, EC 6.3.4.21
   ATP + H2O + Nicotinate + 5-Phospho-alpha-D-ribose 1-diphosphate => ADP + Nicotinate D-ribonucleotide + Phosphate + Diphosphate  (cytosol)
   Genes: WP_017741587.1

117. Phosphopantothenoylcysteine decarboxylase, EC 4.1.1.36
   N-((R)-4-Phosphopantothenoyl)-L-cysteine + H+ => CO2 + Pantetheine 4'-phosphate  (cytosol)
   Genes: WP_026134821.1

118. Pantetheine-phosphate adenylyltransferase, EC 2.7.7.3
   ATP + H+ + Pantetheine 4'-phosphate => Dephospho-CoA + Diphosphate  (cytosol)
   Genes: WP_017748640.1

119. Dephospho-CoA kinase, EC 2.7.1.24
   ATP + Dephospho-CoA => ADP + CoA + H+  (cytosol)
   Genes: WP_017745932.1

120. Ribosylnicotinamide kinase, EC 2.7.1.22
   ATP + N Ribosylnicotinamide C11H15N2O5 => ADP + H+ + NMN  (cytosol)
   Genes: WP_017740163.1

121. (L-seryl)adenylate synthase
   ATP + H+ + L-Serine <=> Diphosphate + L-seryl-AMP  (cytosol)
   Genes: WP_017744607.1 or WP_017746868.1

122. Coproporphyrinogen oxidase (O2 required), EC 1.3.3.3
   Coproporphyrinogen III + 2 H+ + O2 => 2 CO2 + 2 H2O + Protoporphyrinogen IX  (cytosol)
   Genes: WP_017742593.1 or WP_026134372.1

123. Protoporphyrinogen oxidase (aerobic), EC 1.3.3.4
   1.5 O2 + Protoporphyrinogen IX => 3 H2O + Protoporphyrin  (cytosol)
   Genes: WP_017745933.1 or WP_017746699.1

124. Oxygen Independent coproporphyrinogen-III oxidase, EC 1.3.99.22
   2 S-Adenosyl-L-methionine + Coproporphyrinogen III => 2 CO2 + 2 5'-Deoxyadenosine + 2 L-Methionine + Protoporphyrinogen IX  (cytosol)
   Genes: WP_017742507.1

125. Glutamate-1-semialdehyde aminotransferase, EC 5.4.3.8
   L-Glutamate 1-semialdehyde <=> 5-Amino-4-oxopentanoate  (cytosol)
   Genes: WP_017743244.1

126. Porphobilinogen synthase, EC 4.2.1.24
   2 5-Amino-4-oxopentanoate => H+ + 2 H2O + Porphobilinogen  (cytosol)
   Genes: WP_017745195.1 or WP_017746708.1

127. Hydroxymethylbilane synthase, EC 4.3.1.8
   H2O + 4 Porphobilinogen => Hydroxymethylbilane + 4 Ammonium  (cytosol)
   Genes: WP_017743349.1

128. Uroporphyrinogen-III synthase, EC 4.2.1.75
   Hydroxymethylbilane => H2O + Uroporphyrinogen III  (cytosol)
   Genes: WP_017742445.1 or WP_017749581.1

129. Uroporphyrinogen methyltransferase, EC 2.1.1.107
   2 S-Adenosyl-L-methionine + Uroporphyrinogen III => 2 S-Adenosyl-L-homocysteine + Dihydrosirohydrochlorin + H+  (cytosol)
   Genes: WP_017744078.1 or WP_017746588.1 or WP_017749581.1

130. Sirohydrochlorin dehydrogenase (NAD), EC 1.3.1.76
   Dihydrosirohydrochlorin + NAD+ => H+ + NADH + Sirohydrochlorin  (cytosol)
   Genes: WP_017746588.1

131. SHCHD3
   Dihydrosirohydrochlorin + NAD+ => H+ + NADH + Sirohydrochlorin 2  (cytosol)
   Genes: WP_017746588.1

132. Uroporphyrinogen decarboxylase (uroporphyrinogen III), EC 4.1.1.37
   4 H+ + Uroporphyrinogen III => 4 CO2 + Coproporphyrinogen III  (cytosol)
   Genes: WP_017749414.1

133. Glutamyl-tRNA reductase, EC 1.2.1.70
   L-Glutamyl-tRNA(Glu) + H+ + NADPH => L-Glutamate 1-semialdehyde + NADP+ + TRNA (Glu)  (cytosol)
   Genes: WP_017739657.1 or WP_026134963.1

134. Glutamyl-tRNA synthetase, EC 6.1.1.24
   ATP + L-Glutamate + TRNA (Glu) => AMP + L-Glutamyl-tRNA(Glu) + Diphosphate  (cytosol)
   Genes: WP_017744877.1